Pathway: Lipopolysaccharide biosynthesis - Thermostichus vulcanus
KEGG pathway tvn00540
Organism: Thermostichus vulcanus (Prokaryotes > Bacteria > Cyanobacteriota > Thermostichus)
Projected from a reference pathway through KEGG orthologs, so not all of it need apply to this organism.
Class: Metabolism > Glycan biosynthesis and metabolism

## Reactions
* UDP-N-acetyl-alpha-D-glucosamine => UDP-3-O-(3-hydroxytetradecanoyl)-N-acetylglucosamine. (3R)-3-Hydroxytetradecanoyl-[acyl-carrier protein] + UDP-N-acetyl-alpha-D-glucosamine <=> Acyl-carrier protein + UDP-3-O-(3-hydroxytetradecanoyl)-N-acetylglucosamine (R04567, EC 2.3.1.129). Catalysed by UDP-N-acetylglucosamine acyltransferase: NIES2134_117150, NIES2134_121460.
* UDP-3-O-(3-hydroxytetradecanoyl)-N-acetylglucosamine => UDP-3-O-(3-hydroxytetradecanoyl)-D-glucosamine. UDP-3-O-(3-hydroxytetradecanoyl)-N-acetylglucosamine + H2O <=> UDP-3-O-(3-hydroxytetradecanoyl)-D-glucosamine + Acetate (R04587, EC 3.5.1.108). Catalysed by UDP-3-O-[3-hydroxymyristoyl] N-acetylglucosamine deacetylase: NIES2134_117130.
* UDP-3-O-(3-hydroxytetradecanoyl)-D-glucosamine => UDP-2,3-bis(3-hydroxytetradecanoyl)glucosamine. UDP-3-O-(3-hydroxytetradecanoyl)-D-glucosamine + (3R)-3-Hydroxytetradecanoyl-[acyl-carrier protein] <=> UDP-2,3-bis(3-hydroxytetradecanoyl)glucosamine + Acyl-carrier protein (R04550, EC 2.3.1.191). Catalysed by UDP-3-O-[3-hydroxymyristoyl] glucosamine N-acyltransferase: NIES2134_103840.
* UDP-2,3-bis(3-hydroxytetradecanoyl)glucosamine + Lipid X => Lipid A disaccharide. UDP-2,3-bis(3-hydroxytetradecanoyl)glucosamine + Lipid X <=> UDP + Lipid A disaccharide (R04606, EC 2.4.1.182). Catalysed by lipid-A-disaccharide synthase: NIES2134_100450.
* D-glycero-beta-D-manno-Heptose 7-phosphate => D-glycero-beta-D-manno-Heptose 1,7-bisphosphate. ATP + D-glycero-beta-D-manno-Heptose 7-phosphate <=> ADP + D-glycero-beta-D-manno-Heptose 1,7-bisphosphate (R05646, EC 2.7.1.167). Catalysed by D-glycero-beta-D-manno-heptose-7-phosphate kinase: NIES2134_116940.
* D-glycero-beta-D-manno-Heptose 1,7-bisphosphate => D-glycero-beta-D-manno-Heptose 1-phosphate. D-glycero-beta-D-manno-Heptose 1,7-bisphosphate + H2O <=> D-glycero-beta-D-manno-Heptose 1-phosphate + Orthophosphate (R05647, EC 3.1.3.82). Catalysed by D-glycero-D-manno-heptose 1,7-bisphosphate phosphatase: NIES2134_120570.
* D-glycero-beta-D-manno-Heptose 1-phosphate => ADP-D-glycero-beta-D-manno-heptose. ATP + D-glycero-beta-D-manno-Heptose 1-phosphate <=> Diphosphate + ADP-D-glycero-beta-D-manno-heptose (R05644, EC 2.7.7.70). Catalysed by D-glycero-beta-D-manno-heptose 1-phosphate adenylyltransferase: NIES2134_115390.
* D-glycero-alpha-D-manno-Heptose 1,7-bisphosphate => D-glycero-alpha-D-manno-Heptose 1-phosphate. D-glycero-alpha-D-manno-Heptose 1,7-bisphosphate + H2O <=> D-glycero-alpha-D-manno-Heptose 1-phosphate + Orthophosphate (R09771, EC 3.1.3.83). Catalysed by D-glycero-D-manno-heptose 1,7-bisphosphate phosphatase: NIES2134_120570.
